One subsystem of Gut microbiome atlas model msp_0592, a genome-scale metabolic model of unclassified Christensenellaceae-Catabacteriaceae (metagenomic species pangenome msp_0592): 5 reactions.
The model file names no subsystems; reactions are grouped by the subsystem or pathway that their identifiers have in BiGG, VMH, KEGG or MetaCyc, so a group may be only a fragment of its pathway.

reaction | equation | compartment | EC | gene rule | PMID
L-Leucine:2-oxoglutarate aminotransferase | 2-Oxoglutarate + L-Leucine ⇌ L-Glutamate + 4MOP | cytosol | 2.6.1.42, 2.6.1.6, 2.6.1.67 | - | -
L-Valine:2-oxoglutarate aminotransferase | 2-Oxoglutarate + L-Valine ⇌ L-Glutamate + 3-Methyl-2-oxobutanoate | cytosol | 2.6.1.42, 2.6.1.6 | - | -
L-Isoleucine:2-oxoglutarate aminotransferase | 2-Oxoglutarate + L-Isoleucine ⇌ L-Glutamate + 3MOP | cytosol | 2.6.1.42 | - | -
Propanoyl-CoA:carbon-dioxide ligase (ADP-forming) | ATP + Propionyl-CoA + H2CO3 → ADP + Phosphate + H+ + D-methylmalonyl-CoA | cytosol | 6.4.1.3 | - | -
(S)-Methylmalonate semialdehyde:NAD+ oxidoreductase | H2O + NAD + 3-Oxo-2-methylpropanoate → NADH + 2 H+ + Methylmalonate | cytosol | 1.2.1.3 | - | -

Subsystem: Valine, leucine and isoleucine degradation